One subsystem of phaeogem Pelvetia canaliculata, a genome-scale metabolic model of Pelvetia canaliculata: 5 reactions and 19 genes.

- 5-phospho-β-D-ribosylamine + ATP + glycine -> H+ + ADP + phosphate + N1-(5-phospho-β-D-ribosyl)glycinamide in the cytosol. 5-Phospho-D-ribosylamine:glycine ligase (ADP-forming), encoded by (P_canaliculata_contig31557_13905_1 and P_canaliculata_contig207_10342_1 and P_canaliculata_contig4193_16194_1 and P_canaliculata_contig207_10336_1) or (P_canaliculata_contig25423_12089_1) or (P_canaliculata_contig26190_12324_1) or (P_canaliculata_contig31557_13905_1) or (P_canaliculata_contig25423_12089_1 and P_canaliculata_contig14_5145_1) or (P_canaliculata_contig207_10342_1) or (P_canaliculata_contig8210_21967_1) or (P_canaliculata_contig13199_4147_1) or (P_canaliculata_contig207_10342_1 and P_canaliculata_contig4193_16194_1 and P_canaliculata_contig207_10336_1) or (P_canaliculata_contig8675_22507_1).
- an N10-formyltetrahydrofolate + N1-(5-phospho-β-D-ribosyl)glycinamide <-> a tetrahydrofolate + N2-formyl-N1-(5-phospho-β-D-ribosyl)glycinamide + H+ in the cytosol. 10-Formyltetrahydrofolate:5'-phosphoribosylglycinamide, encoded by (P_canaliculata_contig13199_4147_1) or (P_canaliculata_contig31557_13905_1 and P_canaliculata_contig207_10342_1 and P_canaliculata_contig4193_16194_1 and P_canaliculata_contig207_10336_1) or (P_canaliculata_contig207_10342_1 and P_canaliculata_contig4193_16194_1 and P_canaliculata_contig207_10336_1) or (P_canaliculata_contig31557_13905_1).
- N2-formyl-N1-(5-phospho-β-D-ribosyl)glycinamide + ATP + L-glutamine + H2O -> H+ + L-glutamate + ADP + phosphate + 2-(formamido)-N1-(5-phospho-β-D-ribosyl)acetamidine in the cytosol. 5'-Phosphoribosylformylglycinamide:L-glutamine amido-ligase, encoded by (P_canaliculata_contig1881_9480_1 and P_canaliculata_contig17247_8747_1) or (P_canaliculata_contig17247_8747_1) or (P_canaliculata_contig26_12259_1) or (P_canaliculata_contig1881_9480_1).
- ATP + 2-(formamido)-N1-(5-phospho-β-D-ribosyl)acetamidine -> H+ + ADP + phosphate + 5-amino-1-(5-phospho-β-D-ribosyl)imidazole in the cytosol. 2-(Formamido)-N1-(5-phosphoribosyl)acetamidine cyclo-ligase, encoded by (P_canaliculata_contig26190_12324_1) or (P_canaliculata_contig31557_13905_1 and P_canaliculata_contig207_10342_1 and P_canaliculata_contig4193_16194_1 and P_canaliculata_contig207_10336_1) or (P_canaliculata_contig25423_12089_1) or (P_canaliculata_contig207_10342_1 and P_canaliculata_contig4193_16194_1 and P_canaliculata_contig207_10336_1) or (P_canaliculata_contig31557_13905_1) or (P_canaliculata_contig13199_4147_1) or (P_canaliculata_contig207_10342_1) or (P_canaliculata_contig25423_12089_1 and P_canaliculata_contig14_5145_1) or (P_canaliculata_contig8675_22507_1).
- 5-phospho-β-D-ribosylamine + diphosphate + L-glutamate <-> 5-phospho-α-D-ribose 1-diphosphate + L-glutamine + H2O in the cytosol. 5-Phosphoribosylamine:pyrophosphate phosphoribosyltransferase, encoded by (P_canaliculata_contig399_15727_1) or (P_canaliculata_contig590_19092_1) or (P_canaliculata_contig17089_8632_1) or (P_canaliculata_contig5230_18091_1) or (P_canaliculata_contig6800_20243_1) or (P_canaliculata_contig551_18483_1).

Genes: P_canaliculata_contig26190_12324_1, P_canaliculata_contig31557_13905_1, P_canaliculata_contig207_10342_1, P_canaliculata_contig4193_16194_1, P_canaliculata_contig207_10336_1, P_canaliculata_contig25423_12089_1, P_canaliculata_contig13199_4147_1, P_canaliculata_contig14_5145_1, P_canaliculata_contig8675_22507_1, P_canaliculata_contig1881_9480_1, P_canaliculata_contig17247_8747_1, P_canaliculata_contig26_12259_1, P_canaliculata_contig8210_21967_1, P_canaliculata_contig399_15727_1, P_canaliculata_contig590_19092_1, P_canaliculata_contig17089_8632_1, P_canaliculata_contig5230_18091_1, P_canaliculata_contig6800_20243_1, P_canaliculata_contig551_18483_1

Subsystem: 5-aminoimidazole ribonucleotide biosynthesis I